Organism: Burkholderia dolosa. Proteins placed by automatic annotation (unreviewed entries).

Sub-pathway: pyridoxal 5'-phosphate from pyridoxal
Step 1 of 1: pyridoxal kinase (EC 2.7.1.35). Genes: pdxY (I6K02_11900, A0A892I1F7)
  pyridoxal + ATP = pyridoxal 5'-phosphate + ADP + H(+) [RHEA:10224]

Sub-pathway: pyridoxal 5'-phosphate from pyridoxine 5'-phosphate
Step 1 of 1: pyridoxal 5'-phosphate synthase (EC 1.4.3.5). Genes: pdxH (I6K02_03335, A0A892IAM9)
  pyridoxine 5'-phosphate + O2 = pyridoxal 5'-phosphate + H2O2 [RHEA:15149]
  pyridoxamine 5'-phosphate + O2 + H2O = pyridoxal 5'-phosphate + H2O2 + NH4(+) [RHEA:15817]

Pathway: pyridoxal 5'-phosphate salvage (cofactor metabolism) in Burkholderia dolosa.
